EMBL GEMs Albimonas donghaensis DSM 17890: Membrane Metabolism
Organism: Albimonas donghaensis DSM 17890
10 reactions and 1 gene.
The model file names no subsystems; reactions are grouped by the subsystem or pathway that their identifiers have in BiGG, VMH, KEGG or MetaCyc, so a group may be only a fragment of its pathway.

reaction | equation | compartment | EC | gene rule | PMID
FASm220 | 3 H+ + (S)-Methylmalonyl-CoA + 2 NADPH + Arachidic acid => CO2 + CoA + H2O + 2 NADP+ + Methyl behenic acid | cytosol | - | WP_092681919.1 | -
FASm240 | 3 H+ + (S)-Methylmalonyl-CoA + 2 NADPH + Methyl behenic acid => CO2 + CoA + H2O + 2 NADP+ + Dimethyl lignoceric acid | cytosol | - | WP_092681919.1 | -
FASm260 | 3 H+ + (S)-Methylmalonyl-CoA + 2 NADPH + Dimethyl lignoceric acid => CO2 + CoA + H2O + 2 NADP+ + Tri-methyl hexacosanoate | cytosol | - | WP_092681919.1 | -
FASm280 | 3 H+ + (S)-Methylmalonyl-CoA + 2 NADPH + Tri-methyl hexacosanoate => CO2 + CoA + H2O + 2 NADP+ + Tetra-methyl octacosanoate | cytosol | - | WP_092681919.1 | -
PDIMAS | 2 H+ + 2 Tetra-methyl octacosanoate + Phthiocerol A => 2 H2O + Phthiocerol dimycocerosate A (Mtb) | cytosol | - | - | -
GGLUCT2 | 5 L Glutamyl L alanine => L-Alanine + 5-Oxoproline | cytosol | - | - | -
PREPTHS | 14 H+ + 2 Malonyl-CoA + 2 (S)-Methylmalonyl-CoA + 10 NADPH + Eicosanoyl-ACP (n-C20:0) => 2 CO2 + 4 CoA + 5 H2O + 10 NADP+ + Phthiocerol precursor bound ACP | cytosol | - | - | -
PREPHACPH | H2O + Phthiocerol precursor bound ACP => Acyl carrier protein + H+ + Phthiocerol precursor | cytosol | - | - | -
PHTHDLS | H+ + Phthiocerol precursor => CO2 + Phthiodolone | cytosol | - | - | -
PHTHS | S-Adenosyl-L-methionine + NADPH + Phthiodolone => S-Adenosyl-L-homocysteine + NADP+ + Phthiocerol A | cytosol | - | - | -